EMBL GEMs Methylosarcina lacus LW14: NAD Metabolism
Organism: Methylosarcina lacus LW14
5 reactions and 4 genes.
The model file names no subsystems; reactions are grouped by the subsystem or pathway that their identifiers have in BiGG, VMH, KEGG or MetaCyc, so a group may be only a fragment of its pathway.

reaction | equation | compartment | EC | gene rule | PMID
NADS2: Nicotinate-mononucleotide adenylyltransferase | ATP + Deamino-NAD+ + L-Glutamine + H2O => AMP + L-Glutamate + H+ + NAD+ + Diphosphate | cytosol | 6.3.5.1 | WP_024299457.1 | -
NMNHYD: Nicotinamide ribonucleotide phosphohydrolase | H2O + NMN => Phosphate + N Ribosylnicotinamide C11H15N2O5 | cytosol | 3.1.3.5 | WP_024297179.1 or WP_024299455.1 or WP_024300273.1 | -
PNP: Purine nucleoside phosphorylase | Phosphate + N Ribosylnicotinamide C11H15N2O5 <=> H+ + Nicotinamide + Alpha-D-Ribose 1-phosphate | cytosol | 2.4.2.1 | - | -
NICRNS: Nicotinate D-ribonucleotide synthase (ATP) | ATP + Nicotinate D-ribonucleoside => ADP + H+ + Nicotinate D-ribonucleotide | cytosol | 2.7.1.173 | WP_024297179.1 or WP_024299455.1 or WP_024300273.1 | -
NT5C: 5'-nucleotidase | H2O + Nicotinate D-ribonucleotide => Phosphate + Nicotinate D-ribonucleoside | cytosol | 3.1.3.5 | WP_024300273.1 | -

Genes: WP_024299457.1, WP_024297179.1, WP_024299455.1, WP_024300273.1